Organism: Mobilisporobacter senegalensis. Proteins placed by automatic annotation (unreviewed entries).

Sub-pathway: glycerone phosphate from L-rhamnose
Step 1 of 3: L-rhamnose isomerase (EC 5.3.1.14). Genes: rhaA (EDD66_1153, A0A3N1X8K2)
  L-rhamnopyranose = L-rhamnulose [RHEA:23160]

Pathway: L-rhamnose degradation (carbohydrate degradation) in Mobilisporobacter senegalensis.
